Organism: Paenibacillus agaridevorans. Proteins placed by automatic annotation (unreviewed entries).

Sub-pathway: (S)-malate from fumarate
Step 1 of 1: fumarate hydratase (EC 4.2.1.2). Genes: fumC (PAT3040_06345, A0A2R5EXU0)
  (S)-malate = fumarate + H2O [RHEA:12460]

Sub-pathway: oxaloacetate from (S)-malate (quinone route)
Step 1 of 1: malate dehydrogenase (quinone) (EC 1.1.5.4). Genes: mqo (PAT3040_02538, A0A2R5EW05)
  (S)-malate + a quinone = a quinol + oxaloacetate [RHEA:46012]

Sub-pathway: isocitrate from oxaloacetate
Step 1 of 2: citrate synthase (unknown stereospecificity) (EC 2.3.3.16); citrate (Si)-synthase (EC 2.3.3.1). Genes: PAT3040_03441 (A0A2R5EQ50), PAT3040_06534 (A0A2R5F2A8)
  oxaloacetate + acetyl-CoA + H2O = citrate + CoA + H(+) [RHEA:16845]
Step 2 of 2: aconitate hydratase (EC 4.2.1.3); 2-methylisocitrate dehydratase (EC 4.2.1.99). Genes: PAT3040_04821 (A0A2R5EWT2)
  citrate = D-threo-isocitrate [RHEA:10336]
  (2S,3R)-3-hydroxybutane-1,2,3-tricarboxylate = 2-methyl-cis-aconitate + H2O [RHEA:17941]

Sub-pathway: succinate from succinyl-CoA (ligase route)
Step 1 of 1: succinate--CoA ligase (ADP-forming) (EC 6.2.1.5); succinate--CoA ligase (GDP-forming) (EC 6.2.1.4). Genes: sucD (PAT3040_04236, A0A2R5ESC3), sucC (PAT3040_04235, A0A2R5EV87)
  succinate + ATP + CoA = succinyl-CoA + ADP + phosphate [RHEA:17661]
  GTP + succinate + CoA = succinyl-CoA + GDP + phosphate [RHEA:22120]

Pathway: tricarboxylic acid cycle (carbohydrate metabolism) in Paenibacillus agaridevorans.
